Organism: Brachypodium distachyon

Inferred computationally, by protein orthology, from the curated rice pathway; names of forms and residue numbers follow that pathway's proteins.

Steps:

1. L-glutamine+2-oxaloglutarate+ 2 reduced ferredoxins->2 L-glutamate+2 oxidized ferredoxins
Reaction: 2 a reduced ferredoxin + L-Gln + 2OG -> 2 L-Glu + 2 an oxidized ferredoxin
Location: plastid stroma
Catalyst: LOC100827937, glutamate synthase (ferredoxin) activity (EC 1.4.7.1)
Where:
  L-Gln = L-glutamine zwitterion
  2OG = 2-oxoglutarate(2-)
  L-Glu = L-glutamate(1-)
Follows, from another pathway: Formation of L-Gln from L-Glu in cytosol

Members (1): LOC100827937

Pathway: Glutamate biosynthesis V
Plant Reactome R-BDI-1119420; GO: L-glutamate biosynthetic process (GO:0097054)

Part of: Amino acid biosynthesis